Organism: Achromobacter aloeverae. Proteins placed by automatic annotation (unreviewed entries).

Other members. Genes: C7R54_13520 (A0A4Q1HLX9)

Pathway: L-methionine biosynthesis via salvage pathway (amino-acid biosynthesis) in Achromobacter aloeverae.
